Exchange/demand reaction in Streptococcus anginosus F0211
Subsystem of AGORA2 Streptococcus anginosus F0211, a genome-scale metabolic model of Streptococcus anginosus F0211, version 2.01. It holds 133 reactions and 122 genes.

reaction | equation | compartment | EC | gene rule | PMID
DM_atp_c_: Demand for ATP, Cytosolic | ATP + H2O -> ADP + H+ + phosphate | cytosol | - | - | -
dreplication: DNA replication | -> DNA replication | cytosol | - | HMPREF0813_RS08260 and HMPREF0813_RS03575 and HMPREF0813_RS03155 and unknown gene and (HMPREF0813_RS04930 or EL079_RS08965 or WP_003039831.1) and HMPREF0813_RS08760 and HMPREF0813_RS07810 and HMPREF0813_RS06700 and HMPREF0813_RS06660 and HMPREF0813_RS01910 and (HMPREF0813_RS01370 or HMPREF0813_RS08635) and HMPREF0813_RS07370 and HMPREF0813_RS08765 and (HMPREF0813_RS07855 or WP_003029660.1) and HMPREF0813_RS00865 and unknown gene and HMPREF0813_RS07790 and (WP_003042684.1 or HMPREF0813_RS07940) and HMPREF0813_RS09420 and (WP_003028091.1 or WP_037582581.1 or HMPREF0813_RS02570) and (HMPREF0813_RS08175 or WP_003029778.1 or WP_037582589.1) and HMPREF0813_RS02810 and HMPREF0813_RS07375 | -
pbiosynthesis: Protein biosynthesis | -> Protein biosynthesis | cytosol | - | HMPREF0813_RS04925 and HMPREF0813_RS05875 and HMPREF0813_RS07240 and HMPREF0813_RS00545 and HMPREF0813_RS01490 and HMPREF0813_RS00665 and HMPREF0813_RS06925 and HMPREF0813_RS07280 and HMPREF0813_RS05645 and HMPREF0813_RS01815 and HMPREF0813_RS00660 and HMPREF0813_RS05525 and HMPREF0813_RS08855 and unknown gene and (WP_003029499.1 or HMPREF0813_RS07325) and HMPREF0813_RS00535 and HMPREF0813_RS07260 and HMPREF0813_RS07205 and HMPREF0813_RS05515 and HMPREF0813_RS07215 and HMPREF0813_RS07715 and (WP_003028413.1 or HMPREF0813_RS03570) and HMPREF0813_RS05100 and HMPREF0813_RS07250 and HMPREF0813_RS00380 and HMPREF0813_RS03780 and HMPREF0813_RS07290 and HMPREF0813_RS07145 and HMPREF0813_RS05265 and HMPREF0813_RS01660 and HMPREF0813_RS05785 and HMPREF0813_RS01775 and HMPREF0813_RS01485 and HMPREF0813_RS03090 and unknown gene and HMPREF0813_RS04150 and HMPREF0813_RS06550 and HMPREF0813_RS07170 and HMPREF0813_RS07115 and HMPREF0813_RS07285 and HMPREF0813_RS07195 and HMPREF0813_RS07210 and HMPREF0813_RS01680 and HMPREF0813_RS07225 and HMPREF0813_RS07625 and HMPREF0813_RS06920 and HMPREF0813_RS03310 and HMPREF0813_RS07245 and HMPREF0813_RS04305 and HMPREF0813_RS02845 and HMPREF0813_RS07190 and HMPREF0813_RS00345 and HMPREF0813_RS04935 and HMPREF0813_RS07230 and HMPREF0813_RS07270 and HMPREF0813_RS07220 and HMPREF0813_RS08245 and HMPREF0813_RS05520 and HMPREF0813_RS07165 and HMPREF0813_RS07265 and HMPREF0813_RS01410 and HMPREF0813_RS05190 and HMPREF0813_RS07080 and HMPREF0813_RS07275 and HMPREF0813_RS05185 and HMPREF0813_RS08185 and HMPREF0813_RS01480 and HMPREF0813_RS07200 and HMPREF0813_RS07255 and HMPREF0813_RS07235 and HMPREF0813_RS00340 and (HMPREF0813_RS01470 or HMPREF0813_RS05510) and HMPREF0813_RS04145 and HMPREF0813_RS03470 and HMPREF0813_RS02690 and HMPREF0813_RS07155 and HMPREF0813_RS06560 | -
rtranscription: RNA transcription | -> RNA transcription | cytosol | - | HMPREF0813_RS01930 and (HMPREF0813_RS00870 or WP_003027666.1) and HMPREF0813_RS00885 and HMPREF0813_RS06540 and HMPREF0813_RS00890 and unknown genes and HMPREF0813_RS04210 and HMPREF0813_RS07070 and HMPREF0813_RS07065 and HMPREF0813_RS07160 and (WP_003028698.1 or HMPREF0813_RS05285) and (HMPREF0813_RS08170 or WP_003024631.1) | -
Boundary reactions, cytosol, leaves the system: 2-(Hydroxymethyl)phenol; 4-Hydroxy-benzyl alcohol; 5-deoxyribose; Hydroquinone; Sodium; teichuronic acid (GlcA + GalNac, 45 repeating unit).
Boundary reactions, cytosol, both ways: 4,5-dihydroxy-2,3-pentanedione; Produced biomass; Peptidoglycan polymer (n-1 subunits).
Boundary reactions, extracellular space, both ways: 1,2-Diacyl-sn-glycerol (dioctadecanoyl, n-C18:0); meso-2,6-Diaminoheptanedioate; 2-Dehydro-3-deoxy-D-gluconate; 4-Amino-5-hydroxymethyl-2-methylpyrimidine; 7-Aminoclonazepam; chenodeoxycholate; Acetate; Acetaldehyde; N-acetyl-D-glucosamine; (R)-Acetoin; L-alanyl-L-aspartate; L-alanyl-L-glutamine; L-alanyl-L-glutamate; L-alanylglycine; L-alanyl-L-histidine; L-alanyl-L-leucine; L-alanyl-L-threonine; 7-Amino Nitrozepam; L-arabinose; Arbutin; L-arginine; L-asparagine; Biotin; calcium(2+); Cadmium; cellobiose; L-cysteinylglycine; Chloramphenicol; Cholate; Chloride; Carbon dioxide; Co2+; Cu2+; L-cysteine; Clonazepam; deoxycholic acid; Gemcitabine; 2,2-Difluorodeoxyuridine; glycochenodeoxycholate; Ethanol; Fe2+; Fe3+; Folate; Formate; D-Fructose; galactitol; D-Glucosamine; glycocholate; D-glucose; L-glutamine; Glycine; Glycyl-L-asparagine; Glycyl-L-aspartate; glycine betaine; Glycerol; Gly-Cys; Glycyl-L-glutamine; Glycyl-L-glutamate; Glycylleucine; Glycyl-L-methionine; Glycylphenylalanine; Glycylproline; Glycyl-L-tyrosine; proton; Water; Hydrogen sulfide; L-histidine; L-isoleucine; potassium; L-lactate; Lactose; L-leucine; L-lysine; Maltose; Maltohexaose; maltotriose; D-Mannose; D-Methionine; L-methionine; L-methionyl-L-alanine; L-methionine-R-sulfoxide; L-Methionine Sulfoxide; magnesium; Mn2+; D-Mannitol; Menaquinone 7; Sodium; Nicotinate; Nitrosochloramphenicol; Ammonium; Nitrazepam, Benzalin, Neozepam; O2; Ornithine; Protoheme; hydrogenphosphate; (R)-Pantothenate; L-proline; Putrescine; Pyridoxine; Ubiquinone-8; Riboflavin; Salicin; D-glucitol; L-serine; Siroheme; sulfate; Spermidine; Succinate; Sucrose; Taurine; taurocholate; taurochenodeoxycholate; Taurodeoxycholic acid; Thiamin; Trehalose; L-tryptophan; uracil; L-valine; Xanthine; Zinc.

Genes: HMPREF0813_RS08260, HMPREF0813_RS03575, HMPREF0813_RS03155, HMPREF0813_RS04930, EL079_RS08965, WP_003039831.1, HMPREF0813_RS08760, HMPREF0813_RS07810, HMPREF0813_RS06700, HMPREF0813_RS06660, HMPREF0813_RS01910, HMPREF0813_RS01370, HMPREF0813_RS08635, HMPREF0813_RS07370, HMPREF0813_RS08765, HMPREF0813_RS07855, WP_003029660.1, HMPREF0813_RS00865, HMPREF0813_RS07790, WP_003042684.1, HMPREF0813_RS07940, HMPREF0813_RS09420, WP_003028091.1, WP_037582581.1, HMPREF0813_RS02570, HMPREF0813_RS08175, WP_003029778.1, WP_037582589.1, HMPREF0813_RS02810, HMPREF0813_RS07375, HMPREF0813_RS04925, HMPREF0813_RS05875, HMPREF0813_RS07240, HMPREF0813_RS00545, HMPREF0813_RS01490, HMPREF0813_RS00665, HMPREF0813_RS06925, HMPREF0813_RS07280, HMPREF0813_RS05645, HMPREF0813_RS01815, HMPREF0813_RS00660, HMPREF0813_RS05525, HMPREF0813_RS08855, WP_003029499.1, HMPREF0813_RS07325, HMPREF0813_RS00535, HMPREF0813_RS07260, HMPREF0813_RS07205, HMPREF0813_RS05515, HMPREF0813_RS07215, HMPREF0813_RS07715, WP_003028413.1, HMPREF0813_RS03570, HMPREF0813_RS05100, HMPREF0813_RS07250, HMPREF0813_RS00380, HMPREF0813_RS03780, HMPREF0813_RS07290, HMPREF0813_RS07145, HMPREF0813_RS05265, HMPREF0813_RS01660, HMPREF0813_RS05785, HMPREF0813_RS01775, HMPREF0813_RS01485, HMPREF0813_RS03090, HMPREF0813_RS04150, HMPREF0813_RS06550, HMPREF0813_RS07170, HMPREF0813_RS07115, HMPREF0813_RS07285, HMPREF0813_RS07195, HMPREF0813_RS07210, HMPREF0813_RS01680, HMPREF0813_RS07225, HMPREF0813_RS07625, HMPREF0813_RS06920, HMPREF0813_RS03310, HMPREF0813_RS07245, HMPREF0813_RS04305, HMPREF0813_RS02845, HMPREF0813_RS07190, HMPREF0813_RS00345, HMPREF0813_RS04935, HMPREF0813_RS07230, HMPREF0813_RS07270, HMPREF0813_RS07220, HMPREF0813_RS08245, HMPREF0813_RS05520, HMPREF0813_RS07165, HMPREF0813_RS07265, HMPREF0813_RS01410, HMPREF0813_RS05190, HMPREF0813_RS07080, HMPREF0813_RS07275, HMPREF0813_RS05185, HMPREF0813_RS08185, HMPREF0813_RS01480, HMPREF0813_RS07200, HMPREF0813_RS07255, HMPREF0813_RS07235, HMPREF0813_RS00340, HMPREF0813_RS01470, HMPREF0813_RS05510, HMPREF0813_RS04145, HMPREF0813_RS03470, HMPREF0813_RS02690, HMPREF0813_RS07155, HMPREF0813_RS06560, HMPREF0813_RS01930, HMPREF0813_RS00870, WP_003027666.1, HMPREF0813_RS00885, HMPREF0813_RS06540, HMPREF0813_RS00890, HMPREF0813_RS04210, HMPREF0813_RS07070, HMPREF0813_RS07065, HMPREF0813_RS07160, WP_003028698.1, HMPREF0813_RS05285, HMPREF0813_RS08170, WP_003024631.1